Selenocysteinyl-tRNA(Sec) biosynthesis in Selenomonas sputigena ATCC 35185

Class: Aminoacyl-tRNA biosynthesis. Proteins placed by automatic annotation (unreviewed entries).

Sub-pathway: L-seryl-tRNA(Sec) from L-serine and tRNA(Sec)
Step 1 of 1: serine--tRNA ligase (EC 6.1.1.11). Genes: serS (Selsp_2209, F4EWH8)
  tRNA(Ser) + L-serine + ATP = L-seryl-tRNA(Ser) + AMP + diphosphate + H(+) [RHEA:12292]
  tRNA(Sec) + L-serine + ATP = L-seryl-tRNA(Sec) + AMP + diphosphate + H(+) [RHEA:42580]
